Organism: Amborella trichopoda
Source: MapMan bin assignment (PLAZA 5.0)

A-class (10):
ATR0564G085, ATR0605G242, ATR0737G031, ATR0712G097, ATR0602G174, ATR1136G017, ATR0684G134, ATR0210G031, ATR0012G002, ATR0314G002

B-class (2):
ATR0199G017, ATR0751G263

C-class (2):
ATR0043G052, ATR0584G154

D-class (3):
ATR0057G065, ATR0789G160, ATR1136G061

E-class (2):
ATR0222G001, ATR0222G002

F-class (4):
ATR0618G213 ATR0807G013 ATR0980G003 ATR1132G030

G-class (3):
ATR0733G219, ATR0315G022, ATR1120G188

H-class (2):
ATR0665G221, ATR0782G210

MapMan bin: Vesicle trafficking > post-Golgi trafficking > vesicle tethering > RAB-GTPase activities
Identifier: 22.3.4.1
Parent bin: Vesicle trafficking > post-Golgi trafficking > vesicle tethering
Child terms with annotated genes: Vesicle trafficking > post-Golgi trafficking > vesicle tethering > RAB-GTPase activities > A-class RAB GTPase (10); Vesicle trafficking > post-Golgi trafficking > vesicle tethering > RAB-GTPase activities > B-class RAB GTPase (2); Vesicle trafficking > post-Golgi trafficking > vesicle tethering > RAB-GTPase activities > C-class RAB GTPase (2); Vesicle trafficking > post-Golgi trafficking > vesicle tethering > RAB-GTPase activities > D-class RAB GTPase (3); Vesicle trafficking > post-Golgi trafficking > vesicle tethering > RAB-GTPase activities > E-class RAB GTPase (2); Vesicle trafficking > post-Golgi trafficking > vesicle tethering > RAB-GTPase activities > F-class RAB GTPase (4); Vesicle trafficking > post-Golgi trafficking > vesicle tethering > RAB-GTPase activities > G-class RAB GTPase (3); Vesicle trafficking > post-Golgi trafficking > vesicle tethering > RAB-GTPase activities > H-class RAB GTPase (2)
